One subsystem of EMBL GEMs Salimicrobium flavidum DSM 23127, a genome-scale metabolic model of Salimicrobium flavidum DSM 23127: 3 reactions and 5 genes.
The model file names no subsystems; reactions are grouped by the subsystem or pathway that their identifiers have in BiGG, VMH, KEGG or MetaCyc, so a group may be only a fragment of its pathway.

1. Isobutyryl-CoA mutase, EC 5.4.99.13
   Butanoyl-CoA <-> Isobutyryl-CoA  (cytosol)
   Genes: WP_076556449.1 and WP_076556450.1

2. Inositol 2-dehydrogenase, EC 1.1.1.18
   Myo-Inositol + NAD+ -> H+ + NADH + 2-Inosose  (cytosol)
   Genes: WP_076557134.1

3. 3-oxoacid CoA-transferase (Succinyl-CoA: acetoacetate), EC 2.8.3.5
   Acetoacetate + Succinyl-CoA -> Acetoacetyl-CoA + Succinate  (cytosol)
   Genes: WP_076560312.1 and WP_076560314.1

Subsystem: Central Metabolism